Pathway: Thiamine metabolism - Haemophilus influenzae 10810 (serotype b)
KEGG pathway hiu00730
Organism: Haemophilus influenzae 10810 (serotype b) (Prokaryotes > Bacteria > other Gammaproteobacteria > Haemophilus)
Derived from the reference map by orthology, which does not show that the pathway is active here.
Class: Metabolism > Metabolism of cofactors and vitamins

[Thiamine salvage pathway, HMP/HET => TMP (module M00899, complete in this genome)]
Step 1: 5-(2-Hydroxyethyl)-4-methylthiazole => 4-Methyl-5-(2-phosphooxyethyl)thiazole. ATP + 5-(2-Hydroxyethyl)-4-methylthiazole <=> ADP + 4-Methyl-5-(2-phosphooxyethyl)thiazole (R04448, EC 2.7.1.50). Catalysed by hydroxyethylthiazole kinase: HIB_05260.
Step 2: New starting compound: 4-Amino-5-hydroxymethyl-2-methylpyrimidine => 4-Amino-2-methyl-5-(phosphooxymethyl)pyrimidine. ATP + 4-Amino-5-hydroxymethyl-2-methylpyrimidine <=> ADP + 4-Amino-2-methyl-5-(phosphooxymethyl)pyrimidine (R03471, EC 2.7.1.49). Catalysed by hydroxymethylpyrimidine/phosphomethylpyrimidine kinase: HIB_05270.
Step 3: 4-Amino-2-methyl-5-(phosphooxymethyl)pyrimidine => 4-Amino-5-hydroxymethyl-2-methylpyrimidine diphosphate. ATP + 4-Amino-2-methyl-5-(phosphooxymethyl)pyrimidine <=> ADP + 4-Amino-5-hydroxymethyl-2-methylpyrimidine diphosphate (R04509, EC 2.7.4.7). Catalysed by hydroxymethylpyrimidine/phosphomethylpyrimidine kinase: HIB_05270.
Step 4: 4-Amino-5-hydroxymethyl-2-methylpyrimidine diphosphate + 4-Methyl-5-(2-phosphooxyethyl)thiazole => Thiamin monophosphate. 4-Amino-5-hydroxymethyl-2-methylpyrimidine diphosphate + 4-Methyl-5-(2-phosphooxyethyl)thiazole <=> Diphosphate + Thiamin monophosphate (R03223, EC 2.5.1.3). Catalysed by thiamine-phosphate pyrophosphorylase: HIB_05280.

[Thiamine biosynthesis, archaea, AIR (+ NAD+) => TMP/TPP (module M00896, partly present)]
Step 1: Glycine + NAD+ => ADP-5-ethyl-4-methylthiazole-2-carboxylate. Reaction R12026. No gene is listed for this step.
Step 2: ADP-5-ethyl-4-methylthiazole-2-carboxylate => 2-(2-Carboxy-4-methylthiazol-5-yl)ethyl phosphate. Reaction R10711. No gene is listed for this step.
Step 3: New starting compound: Aminoimidazole ribotide => 4-Amino-2-methyl-5-(phosphooxymethyl)pyrimidine. Reaction R03472. No gene is listed for this step.
Step 4: 4-Amino-2-methyl-5-(phosphooxymethyl)pyrimidine => 4-Amino-5-hydroxymethyl-2-methylpyrimidine diphosphate. Reaction R04509 (HIB_05270), as in step 3 of module M00899.
Step 5: 4-Amino-5-hydroxymethyl-2-methylpyrimidine diphosphate + 2-(2-Carboxy-4-methylthiazol-5-yl)ethyl phosphate => Thiamin monophosphate. 4-Amino-5-hydroxymethyl-2-methylpyrimidine diphosphate + 2-(2-Carboxy-4-methylthiazol-5-yl)ethyl phosphate <=> Thiamin monophosphate + Diphosphate + CO2 (R10712, EC 2.5.1.3). Catalysed by thiamine-phosphate pyrophosphorylase: HIB_05280.
Step 6: Thiamin monophosphate => Thiamin diphosphate. ATP + Thiamin monophosphate <=> ADP + Thiamin diphosphate (R00617, EC 2.7.4.16). Catalysed by thiamine-monophosphate kinase: HIB_14600.

[Further reactions]
Adenylyl-[sulfur-carrier protein] => Thiocarboxy-[sulfur-carrier protein]. [Enzyme]-S-sulfanylcysteine + Adenylyl-[sulfur-carrier protein] + Reduced acceptor <=> AMP + Thiocarboxy-[sulfur-carrier protein] + [Enzyme]-cysteine + Acceptor (R07461, EC 2.8.1.4). Catalysed by tRNA uracil 4-sulfurtransferase: HIB_16430.
Thiamin monophosphate => Thiamine. Thiamin monophosphate + H2O <=> Thiamine + Orthophosphate (R02135, EC 3.1.3.100). Catalysed by ribosome biogenesis GTPase / thiamine phosphate phosphatase: HIB_18920.
Thiamin diphosphate => Thiamin monophosphate. Thiamin diphosphate + H2O <=> Thiamin monophosphate + Orthophosphate (R00615, EC 3.6.1.-). Catalysed by ribosome biogenesis GTPase / thiamine phosphate phosphatase: HIB_18920.
Thiamin diphosphate => Thiamin triphosphate. Thiamin diphosphate + ADP <=> Thiamin triphosphate + AMP (R11319, EC 2.7.4.3). Catalysed by adenylate kinase: HIB_04630.
Thiamine => 4-Amino-5-hydroxymethyl-2-methylpyrimidine + 5-(2-Hydroxyethyl)-4-methylthiazole. Thiamine + H2O <=> 4-Amino-5-hydroxymethyl-2-methylpyrimidine + 5-(2-Hydroxyethyl)-4-methylthiazole + H+ (R02133, EC 3.5.99.2). Catalysed by thiaminase (transcriptional activator TenA): HIB_04700.
4-Amino-5-aminomethyl-2-methylpyrimidine => 4-Amino-5-hydroxymethyl-2-methylpyrimidine. 4-Amino-5-aminomethyl-2-methylpyrimidine + H2O <=> 4-Amino-5-hydroxymethyl-2-methylpyrimidine + Ammonia (R09993, EC 3.5.99.2). Catalysed by thiaminase (transcriptional activator TenA): HIB_04700.
D-Glyceraldehyde 3-phosphate + Pyruvate => 1-Deoxy-D-xylulose 5-phosphate. Pyruvate + D-Glyceraldehyde 3-phosphate <=> 1-Deoxy-D-xylulose 5-phosphate + CO2 (R05636, EC 2.2.1.7). Catalysed by 1-deoxy-D-xylulose-5-phosphate synthase: HIB_16460.
[Enzyme]-cysteine + L-Cysteine => [Enzyme]-S-sulfanylcysteine. [Enzyme]-cysteine + L-Cysteine <=> [Enzyme]-S-sulfanylcysteine + L-Alanine (R07460, EC 2.8.1.7). Catalysed by cysteine desulfurase: HIB_04890.

[Modules complete in this genome]
Thiamine salvage pathway, HMP/HET => TMP (M00899)
